Organism: Chryseobacterium arachidis. Proteins placed by automatic annotation (unreviewed entries).

Other members. Genes: efp (SAMN05443633_12122, A0A1M5M539)

Pathway: polypeptide chain elongation (protein biosynthesis) in Chryseobacterium arachidis.
